Non-phosphorylated Entner-Doudoroff pathway in Mobiluncus curtisii ATCC 43063

Genome GCF_000196535.1 (Actinomycetota); 4 of 11 orthologous groups present.

- Gdh, Glucose 1-dehydrogenase (COG1063; EC 1.1.1.47): HMPREF0573_RS03130 (WP_013188870.1, 346 aa)
  (1) D-glucose + NADP(+) = D-glucono-1,5-lactone + NADPH + H(+). (2) D-glucose + NAD(+) = D-glucono-1,5-lactone + NADH + H(+)
- GntF, Gluconate kinase (COG1070; EC 2.7.1.12): HMPREF0573_RS01475 (WP_004010329.1, 535 aa), HMPREF0573_RS02650 (WP_004007976.1, 484 aa), HMPREF0573_RS03150 (WP_004007862.1, 473 aa), HMPREF0573_RS07780 (WP_013189493.1, 439 aa)
  D-gluconate + ATP = 6-phospho-D-gluconate + ADP + H(+)
- Gad, Gluconate dehydratase (COG4948; EC 4.2.1.39): HMPREF0573_RS04815 (WP_013189060.1, 355 aa)
  D-gluconate = 2-dehydro-3-deoxy-D-gluconate + H2O
- GarK, Glycerate 2-kinase (COG1929; EC 2.7.1.165): HMPREF0573_RS08190 (WP_004006829.1, 391 aa)
  (R)-glycerate + ATP = (2R)-2-phosphoglycerate + ADP + H(+)
Not found in this genome: Gld (COG2303), Gnl (COG3386), GntK (COG3265), CutA (COG1529), CutB (COG1319), CutC (COG2080), GckA (COG2379)
